EMBL GEMs Pseudooceanicola flagellatus CGMCC 1 12644: Butanoate metabolism
Organism: Pseudooceanicola flagellatus CGMCC 1 12644
4 reactions and 4 genes.
The model file names no subsystems; reactions are grouped by the subsystem or pathway that their identifiers have in BiGG, VMH, KEGG or MetaCyc, so a group may be only a fragment of its pathway.

1. 4-hydroxybutanoyl-CoA dehydratase
   4-Hydroxybutanoyl-CoA → H2O + Vinylacetyl-CoA  (cytosol)
   Genes: WP_084354576.1

2. Acetoin dehydrogenase, EC 1.1.1.303
   NAD+ + R Acetoin → H+ + NADH + Diacetyl  (cytosol)
   Genes: WP_084350240.1

3. Acetoin dehydrogenase
   NADP+ + R Acetoin → H+ + NADPH + Diacetyl  (cytosol)
   Genes: WP_084350240.1

4. HCO3 equilibration reaction, EC 4.2.1.1
   CO2 + H2O ⇌ H+ + Bicarbonate  (cytosol)
   Genes: WP_084350563.1 or WP_084353691.1 (can also be spontaneous)